Alternate Carbon Metabolism in Pseudonocardia autotrophica DSM 535
Subsystem of EMBL GEMs Pseudonocardia autotrophica DSM 535, a genome-scale metabolic model of Pseudonocardia autotrophica DSM 535. It holds 106 reactions and 118 genes.
The model file names no subsystems; reactions are grouped by the subsystem or pathway that their identifiers have in BiGG, VMH, KEGG or MetaCyc, so a group may be only a fragment of its pathway.

1. S-Propane-1,2-diol facilitated transport
   (S)-Propane-1,2-diol [extracellular space] <=> (S)-Propane-1,2-diol [cytosol]
   Genes: WP_085913752.1 or WP_085915866.1

2. Lacaldehyde reductase (S-propane-1,2-diol forming), EC 1.1.1.77
   H+ + L-Lactaldehyde + NADH <=> (S)-Propane-1,2-diol + NAD+  (cytosol)
   Genes: WP_085911985.1

3. Propanediol dehydratase, EC 4.2.1.28
   (S)-Propane-1,2-diol => H2O + Propanal  (cytosol)
   Genes: WP_085915863.1 and WP_085915864.1 and WP_085915865.1

4. Aldehyde dehydrogenase (propanal, NADP)
   H2O + NADP+ + Propanal => 2 H+ + NADPH + Propionate (n-C3:0)  (cytosol)
   Genes: WP_085913269.1

5. Acetate-CoA ligase (ADP-forming), EC 6.2.1.13
   ATP + CoA + Propionate (n-C3:0) => ADP + Phosphate + Propanoyl-CoA  (cytosol)
   Genes: WP_085915131.1

6. 2-methylcitrate synthase, EC 2.3.3.5
   H2O + Oxaloacetate + Propanoyl-CoA => 2-Methylcitrate + CoA + H+  (cytosol)

7. 2-methylcitrate dehydratase, EC 4.2.1.79
   2-Methylcitrate => Cis-2-Methylaconitate + H2O  (cytosol)
   Genes: WP_085910541.1

8. 2-methylisocitrate dehydratase, EC 4.2.1.99
   Cis-2-Methylaconitate + H2O <=> Methylisocitrate  (cytosol)

9. Methylisocitrate lyase, EC 4.1.3.30
   Methylisocitrate <=> Pyruvate + Succinate  (cytosol)
   Genes: WP_085910540.1

10. 3-oxoacid CoA-transferase (Succinyl-CoA: 3-methylbutanoate)
   Succinyl-CoA + 3-Methylbutanoic acid <=> Succinate + Isovaleryl-CoA  (cytosol)
   Genes: WP_085913965.1

11. 4-methyl-2-oxopentaoate dehydrogenase (ferredoxin)
   4-Methyl-2-oxopentanoate + CoA + Ferredoxin (oxidized form 4:2) <=> CO2 + H+ + Isovaleryl-CoA + Ferredoxin (reduced form 4:2)  (cytosol)

12. 3-methyl-2-oxopentanoate dehydrogenase (ferredoxin)
   (S)-3-Methyl-2-oxopentanoate + CoA + Ferredoxin (oxidized form 4:2) <=> CO2 + H+ + 2-Methylbutanoyl-CoA + Ferredoxin (reduced form 4:2)  (cytosol)

13. Propanoyl-CoA: succinate CoA-transferase, EC 2.8.3.1
   Propanoyl-CoA + Succinate => Propionate (n-C3:0) + Succinyl-CoA  (cytosol)
   Genes: WP_085915126.1

14. Methylmalonyl-CoA mutase
   Succinyl-CoA => (S)-Methylmalonyl-CoA  (cytosol)
   Genes: WP_085910785.1

15. Methylmalonyl-CoA decarboxylase, EC 4.1.1.9
   H+ + (S)-Methylmalonyl-CoA => CO2 + Propanoyl-CoA  (cytosol)

16. Methylmalonyl-CoA epimerase, EC 5.1.99.1
   (R)-Methylmalonyl-CoA <=> (S)-Methylmalonyl-CoA  (cytosol)
   Genes: WP_085910799.1 or WP_085912567.1

17. Methylmalonyl-CoA mutase, EC 5.4.99.2
   Succinyl-CoA => (R)-Methylmalonyl-CoA  (cytosol)
   Genes: WP_085910785.1 or (WP_085911069.1 and WP_085911251.1)

18. 2hh24dd hydratase
   H2O + 2-Hydroxyhepta-2-4-dienedioate => 2,4-Dihydroxyhept-2-enedioate  (cytosol)
   Genes: WP_085913994.1

19. 2,4-dihydroxyhept-2-ene-1,7-dioic acid aldolase, EC 4.1.2.52
   2,4-Dihydroxyhept-2-enedioate => Pyruvate + Succinic semialdehyde  (cytosol)
   Genes: WP_085915968.1

20. 3-hydroxycinnamate hydroxylase, EC 1.14.13.127
   3-hydroxycinnamic acid + H+ + NADH + O2 => 2,3-dihydroxicinnamic acid + H2O + NAD+  (cytosol)
   Genes: WP_085915222.1

21. 2,3-dihydroxycinnamate 1,2-dioxygenase, EC 1.13.11.16
   2,3-dihydroxicinnamic acid + O2 => H+ + 2-hydroxy-6-ketononatrienedioate  (cytosol)
   Genes: WP_085916857.1

22. 2-hydroxy-6-ketononotrienedioate hydrolase, EC 3.7.1.14
   H2O + 2-hydroxy-6-ketononatrienedioate => Fumarate + H+ + 2-Oxopent-4-enoate  (cytosol)
   Genes: WP_085916855.1

23. 2-oxopent-4-enoate hydratase, EC 4.2.1.80
   H2O + 2-Oxopent-4-enoate => 4-Hydroxy-2-oxopentanoate  (cytosol)
   Genes: WP_085912751.1 or WP_085916205.1

24. 4-hydroxy-2-oxopentanoate aldolase, EC 4.1.3.39
   4-Hydroxy-2-oxopentanoate => Acetaldehyde + Pyruvate  (cytosol)
   Genes: WP_085912752.1

25. Aldehyde dehydrogenase (acetaldehyde, NAD), EC 1.2.1.5
   Acetaldehyde + H2O + NAD+ => Acetate + 2 H+ + NADH  (cytosol)
   Genes: WP_085913117.1 or WP_085913269.1 or WP_085913534.1 or WP_085915134.1 or WP_085915233.1 or WP_085916925.1

26. Aldehyde dehydrogenase (acetaldehyde, NADP), EC 1.2.1.5
   Acetaldehyde + H2O + NADP+ => Acetate + 2 H+ + NADPH  (cytosol)
   Genes: WP_085913269.1 or WP_085915948.1

27. 3-(3-hydroxy-phenyl)propionate hydroxylase, EC 1.14.13.127
   3-(3-hydroxy-phenyl)propionate + H+ + NADH + O2 => 3-(2,3-Dihydroxyphenyl)propanoate + H2O + NAD+  (cytosol)
   Genes: WP_085915222.1

28. 2,3-dihydroxypheylpropionate 1,2-dioxygenase, EC 1.13.11.16
   3-(2,3-Dihydroxyphenyl)propanoate + O2 => H+ + 2-Hydroxy-6-oxonona-2,4-diene-1,9-dioate  (cytosol)
   Genes: WP_085916857.1

29. 2-hydroxy-6-ketonona-2,4-dienedioic acid hydrolase, EC 3.7.1.14
   H2O + 2-Hydroxy-6-oxonona-2,4-diene-1,9-dioate => H+ + 2-Oxopent-4-enoate + Succinate  (cytosol)
   Genes: WP_085916855.1

30. 5-dehydro-D-gluconate reductase, EC 1.1.1.69
   5-Dehydro-D-gluconate + H+ + NADPH <=> D-Gluconate + NADP+  (cytosol)
   Genes: WP_085911265.1 or WP_085912825.1 or WP_085914770.1

31. Gluconokinase, EC 2.7.1.12
   ATP + D-Gluconate => 6-Phospho-D-gluconate + ADP + H+  (cytosol)
   Genes: WP_085911804.1

32. N-Acetylneuraminate lyase, EC 4.1.3.3
   N-Acetylneuraminate => N-Acetyl-D-mannosamine + Pyruvate  (cytosol)

33. N-acetyl-D-mannosamine kinase, EC 2.7.1.60
   N-Acetyl-D-mannosamine + ATP => N-Acetyl-D-mannosamine 6-phosphate + ADP + H+  (cytosol)
   Genes: WP_085911112.1

34. N-acetylmannosamine 6-phosphate epimerase, EC 5.1.3.9
   N-Acetyl-D-mannosamine 6-phosphate <=> N-Acetyl-D-glucosamine 6-phosphate  (cytosol)

35. N-acetylglucosamine-6-phosphate deacetylase, EC 3.5.1.25
   N-Acetyl-D-glucosamine 6-phosphate + H2O => Acetate + D-Glucosamine 6-phosphate  (cytosol)
   Genes: WP_085912370.1

36. Glucosamine-6-phosphate deaminase, EC 3.5.99.6
   D-Glucosamine 6-phosphate + H2O => D-Fructose 6-phosphate + Ammonium  (cytosol)
   Genes: WP_085912371.1

37. D-fructose 6-phosphate phosphatase
   D-Fructose 6-phosphate + H2O => D-Fructose + Phosphate  (cytosol)
   Genes: WP_085913735.1

38. Hexokinase (D-fructose:ATP), EC 2.7.1.4
   ATP + D-Fructose => ADP + D-Fructose 6-phosphate + H+  (cytosol)
   Genes: WP_085913719.1 or WP_085916567.1

39. Mannose-6-phosphate isomerase, EC 5.3.1.8
   D-Mannose 6-phosphate <=> D-Fructose 6-phosphate  (cytosol)
   Genes: WP_085914781.1

40. Xylose isomerase, EC 5.3.1.5
   D-Glucose <=> D-Fructose  (cytosol)
   Genes: WP_085910955.1

41. Alcohol dehydrogenase (methanol), EC 1.1.1.244
   Methanol + NAD+ <=> Formaldehyde + H+ + NADH  (cytosol)
   Genes: WP_085910687.1

42. Alcohol dehydrogenase (glycerol), EC 1.1.1.72
   D-Glyceraldehyde + H+ + NADH <=> Glycerol + NAD+  (cytosol)
   Genes: WP_085910554.1 or WP_085912759.1 or WP_085916513.1

43. Glycerol kinase, EC 2.7.1.30
   ATP + Glycerol => ADP + Glycerol 3-phosphate + H+  (cytosol)
   Genes: WP_085913753.1

44. Glycerol-3-phosphatase, EC 3.1.3.21
   Glycerol 3-phosphate + H2O => Glycerol + Phosphate  (cytosol)
   Genes: WP_085912364.1 or WP_085913735.1

45. Alcohol dehydrogenase (butanol), EC 1.1.1, 1.1.1.-
   NAD+ + Butanol <=> Butanal + H+ + NADH  (cytosol)
   Genes: WP_085910554.1 or WP_085910687.1

46. Aldehyde dehydrogenase (butanal, NAD)
   Butanal + H2O + NAD+ => Butyrate (n-C4:0) + 2 H+ + NADH  (cytosol)
   Genes: WP_085915233.1 or WP_085916925.1

47. Aldehyde dehydrogenase (phenylacetaldehyde, NAD), EC 1.2.1.5
   H2O + NAD+ + Phenylacetaldehyde <=> 2 H+ + NADH + Phenylacetic acid  (cytosol)
   Genes: WP_085913117.1

48. Phenylacetate-CoA ligase, EC 6.2.1.30
   ATP + CoA + Phenylacetic acid => AMP + Phenylacetyl-CoA + Diphosphate  (cytosol)
   Genes: WP_085911074.1 or WP_085913161.1

49. Ring 1,2-phenylacetyl-CoA epoxidase (NADPH)
   H+ + NADPH + O2 + Phenylacetyl-CoA => H2O + NADP+ + Ring 1,2-epoxyphenylacetyl-CoA  (cytosol)
   Genes: WP_085913202.1 and WP_085914084.1 and WP_085914085.1 and WP_085914086.1 and WP_085914163.1

50. Ring 1,2-epoxyphenylacetyl-CoA isomerase (oxepin-CoA forming)
   Ring 1,2-epoxyphenylacetyl-CoA <=> 2-oxepin-2(3H)-ylideneacetyl-CoA  (cytosol)
   Genes: WP_085915896.1

51. Oxepin-CoA hydrolase/ 3-oxo-5,6-dehydrosuberyl-CoA semialdehyde dehydrogenase (NADP+)
   2-oxepin-2(3H)-ylideneacetyl-CoA + 2 H2O + NADP+ => 3-oxo-5,6-dehydrosuberyl-CoA + 2 H+ + NADPH  (cytosol)
   Genes: WP_085913160.1

52. 3-oxo-5,6-dehydrosuberyl-CoA thiolase, EC 2.3.1.223
   3-oxo-5,6-dehydrosuberyl-CoA + CoA => 2,3-dehydroadipyl-CoA + Acetyl-CoA  (cytosol)
   Genes: WP_085911575.1 and WP_085915896.1

53. 2,3-dehydroadipyl-CoA hydratase, EC 4.2.1.17
   2,3-dehydroadipyl-CoA + H2O <=> (3S)-3-Hydroxyadipyl-CoA  (cytosol)
   Genes: WP_085914019.1 or WP_085914652.1

54. 3-hydroxyadipyl-CoA dehydrogenase (NAD+), EC 1.1.1.35
   (3S)-3-Hydroxyadipyl-CoA + NAD+ <=> H+ + NADH + 3-Oxoadipyl-CoA  (cytosol)
   Genes: WP_085911258.1

55. Arginine deiminase, EC 3.5.3.6
   L-Arginine + H2O => L-Citrulline + Ammonium  (cytosol)
   Genes: WP_085910606.1

56. 3,5-cyclic-nucleotide phosphodiesterase
   H2O + Cyclic diguanosine monophosphate => H+ + 5-Phosphoguanylyl(3->5)guanosine  (cytosol)
   Genes: WP_085911041.1 or WP_085911062.1 or WP_085912887.1 or WP_085913176.1

57. Cytidine hydrolase, EC 3.2.2.8
   Cytidine + H2O => Cytosine + D-Ribose  (cytosol)
   Genes: WP_085910823.1 or WP_085916042.1

58. Ribokinase, EC 2.7.1.15
   ATP + D-Ribose => ADP + H+ + Alpha-D-Ribose 5-phosphate  (cytosol)
   Genes: WP_085915295.1 or WP_085915844.1 or WP_085916550.1

59. Ribose 5-phosphate phosphatase
   H2O + Alpha-D-Ribose 5-phosphate => Phosphate + D-Ribose  (cytosol)
   Genes: WP_085913735.1

60. Deoxyribokinase, EC 2.7.1.15
   ATP + Deoxyribose => 2-Deoxy-D-ribose 5-phosphate + ADP + H+  (cytosol)
   Genes: WP_085915295.1

61. Deoxyribose-phosphate aldolase, EC 4.1.2.4
   2-Deoxy-D-ribose 5-phosphate => Acetaldehyde + Glyceraldehyde 3-phosphate  (cytosol)
   Genes: WP_085914090.1

62. Tagatose-bisphosphate aldolase, EC 4.1.2.40
   D-Tagatose 1,6-biphosphate <=> Dihydroxyacetone phosphate + Glyceraldehyde 3-phosphate  (cytosol)
   Genes: WP_085916551.1

63. D(-)-tartrate dehydratase, EC 4.2.1.81
   D-tartrate => H2O + Oxaloacetate  (cytosol)
   Genes: WP_085915336.1

64. Formyl-CoA Transferase, EC 2.8.3.16
   Formyl-CoA + Oxalate <=> Formate + Oxalyl-CoA  (cytosol)
   Genes: WP_085914659.1 or WP_085915645.1

65. Fructose-1-phosphate kinase, EC 2.7.1.56
   ATP + D-Fructose 1-phosphate => ADP + D-Fructose 1,6-bisphosphate + H+  (cytosol)
   Genes: WP_085913399.1

66. Galactarate dehydratase, EC 4.2.1.42
   D-Galactarate => 5-Dehydro-4-deoxy-D-glucarate + H2O  (cytosol)

67. 5-dehydro-4-deoxyglucarate aldolase, EC 4.1.2.20
   5-Dehydro-4-deoxy-D-glucarate => 2-Hydroxy-3-oxopropanoate + Pyruvate  (cytosol)
   Genes: WP_085911066.1

68. Hydroxypyruvate isomerase, EC 5.3.1.22
   Hydroxypyruvate <=> 2-Hydroxy-3-oxopropanoate  (cytosol)
   Genes: WP_085911275.1

69. Tartronate semialdehyde reductase, EC 1.1.1.60
   2-Hydroxy-3-oxopropanoate + H+ + NADH <=> (R)-Glycerate + NAD+  (cytosol)
   Genes: WP_085912826.1 or WP_085914286.1

70. Galactokinase, EC 2.7.1.6
   ATP + D-Galactose <=> ADP + Alpha-D-Galactose 1-phosphate + H+  (cytosol)
   Genes: WP_085911113.1

71. Galactitol-1-phosphate dehydrogenase, EC 1.1.1.251, 1.1.1.
   Galactitol 1-phosphate + NAD+ <=> H+ + NADH + D-Tagatose 6-phosphate  (cytosol)
   Genes: WP_085916553.1

72. Phosphofructokinase, EC 2.7.1.56
   ATP + D-Tagatose 6-phosphate => ADP + H+ + D-Tagatose 1,6-biphosphate  (cytosol)

73. Glucuronate isomerase (D-glucuronate), EC 5.3.1.12
   D-Glucuronate <=> D-Fructuronate  (cytosol)

74. Mannonate oxidoreductase, EC 1.1.1.57
   D-Mannonate + NAD+ <=> D-Fructuronate + H+ + NADH  (cytosol)
   Genes: WP_085911097.1

75. Hydroxypyruvate reductase (NADH), EC 1.1.1.81
   H+ + Hydroxypyruvate + NADH => (R)-Glycerate + NAD+  (cytosol)
   Genes: WP_085916889.1

76. Ketoinositol reductase
   Myo-Inositol + NADP+ <=> H+ + NADPH + 2-Inosose  (cytosol)
   Genes: WP_085914333.1

77. B-galactosidase, EC 3.2.1.23
   H2O + Lactose => D-Galactose + D-Glucose  (periplasm)

78. Lactaldehyde dehydrogenase, EC 1.2.1.22
   H2O + L-Lactaldehyde + NAD+ => 2 H+ + L-Lactate + NADH  (cytosol)
   Genes: WP_085912759.1 or WP_085913269.1 or WP_085915233.1 or WP_085916563.1 or WP_085916925.1

79. Malate decarboxylating oxidoreductase (decarboxylating), EC 1.1.1.83
   D-Malate + NAD+ => CO2 + NADH + Pyruvate  (cytosol)
   Genes: WP_085915745.1

80. D-mannonate hydrolyase, EC 4.2.1.8
   D-Mannonate => 2-Dehydro-3-deoxy-D-gluconate + H2O  (cytosol)

81. 2-dehydro-3-deoxygluconokinase, EC 2.7.1.45
   2-Dehydro-3-deoxy-D-gluconate + ATP => 2-Dehydro-3-deoxy-D-gluconate 6-phosphate + ADP + H+  (cytosol)
   Genes: WP_085911334.1

82. Phosphoglycolate phosphatase, EC 3.1.3.18
   2-Phosphoglycolate + H2O => Glycolate + Phosphate  (cytosol)
   Genes: WP_085912262.1 or WP_085914928.1 or WP_085916807.1 or WP_085916841.1

83. Glycolate oxidase
   Glycolate + Ubiquinone-8 => Glyoxylate + Ubiquinol-8  (cytosol)
   Genes: WP_085913968.1 or (WP_085915685.1 and WP_085915686.1 and WP_085915707.1)

84. Glycolate oxidase
   Glycolate + Menaquinone 8 => Glyoxylate + Menaquinol 8  (cytosol)
   Genes: WP_085913968.1 or (WP_085915685.1 and WP_085915686.1 and WP_085915707.1)

85. Glycolate oxidase
   2-Demethylmenaquinone 8 + Glycolate => 2-Demethylmenaquinol 8 + Glyoxylate  (cytosol)
   Genes: WP_085913968.1 or (WP_085915685.1 and WP_085915686.1 and WP_085915707.1)

86. Phosphomannomutase, EC 5.4.2.8
   D-Mannose 1-phosphate <=> D-Mannose 6-phosphate  (cytosol)
   Genes: WP_085912637.1 or WP_085914784.1 or WP_085914838.1

87. Mannose 6-phosphate phosphatase
   H2O + D-Mannose 6-phosphate => D-Mannose + Phosphate  (cytosol)
   Genes: WP_085913735.1 or WP_085916333.1

88. Hexokinase (D-mannose:ATP), EC 2.7.1.7
   ATP + D-Mannose => ADP + H+ + D-Mannose 6-phosphate  (cytosol)

89. Taurine dioxygenase, EC 1.14.11.17
   2-Oxoglutarate + O2 + Taurine => Aminoacetaldehyde + CO2 + H+ + Sulfite + Succinate  (cytosol)
   Genes: WP_085912827.1 or WP_085914190.1

90. UDPglucose 4-epimerase, EC 5.1.3.2
   UDPglucose <=> UDPgalactose  (cytosol)
   Genes: WP_085910615.1 or WP_085911995.1 or WP_085914708.1 or WP_085915340.1 or WP_085916306.1

91. Uridine hydrolase, EC 3.2.2.3
   H2O + Uridine => D-Ribose + Uracil  (cytosol)
   Genes: WP_085910823.1 or WP_085916042.1

92. Xylose isomerase, EC 5.3.1.5
   D-Xylose <=> D-Xylulose  (cytosol)
   Genes: WP_085910955.1

93. Xylulokinase, EC 2.7.1.17
   ATP + D-Xylulose => ADP + H+ + D-Xylulose 5-phosphate  (cytosol)
   Genes: WP_085911361.1 or WP_085913464.1

94. Amylomaltase (maltotriose), EC 2.4.1.25
   Maltose + Maltotriose => D-Glucose + Maltotetraose  (cytosol)
   Genes: WP_085916198.1

95. Amylomaltase (maltotetraose), EC 2.4.1.25
   Maltose + Maltotetraose => D-Glucose + Maltopentaose  (cytosol)
   Genes: WP_085916198.1

96. Amylomaltase (maltopentaose), EC 2.4.1.25
   Maltose + Maltopentaose => D-Glucose + Maltohexaose  (cytosol)
   Genes: WP_085916198.1

97. Amylomaltase (maltohexaose), EC 2.4.1.25
   Maltose + Maltohexaose => D-Glucose + Maltoheptaose  (cytosol)
   Genes: WP_085916198.1

98. Maltodextrin phosphorylase (maltopentaose), EC 2.4.1.1
   Maltopentaose + Phosphate <=> D-Glucose 1-phosphate + Maltotetraose  (cytosol)

99. Phosphoglucomutase, EC 5.4.2.5
   D-Glucose 1-phosphate <=> D-Glucose 6-phosphate  (cytosol)
   Genes: WP_085911094.1 or WP_085912364.1

100. Alpha,alpha-trehalose-phosphate synthase (UDP-forming), EC 2.4.1.15
   D-Glucose 6-phosphate + UDPglucose => H+ + Alpha,alpha'-Trehalose 6-phosphate + UDP  (cytosol)
   Genes: WP_085910389.1

101. Trehalose-6-phosphate hydrolase, EC 3.2.1.93
   H2O + Alpha,alpha'-Trehalose 6-phosphate => D-Glucose 6-phosphate + D-Glucose  (cytosol)
   Genes: WP_085910987.1

102. Trehalose-phosphatase, EC 3.1.3.12
   H2O + Alpha,alpha'-Trehalose 6-phosphate => Phosphate + Trehalose  (cytosol)
   Genes: WP_085910388.1 and WP_085911059.1

103. Maltose trehalose isomerase, EC 5.4.99.16
   Trehalose <=> Maltose  (cytosol)
   Genes: WP_085910985.1

104. Maltodextrin glucosidase (maltotetraose)
   H2O + Maltotetraose => D-Glucose + Maltotriose  (cytosol)

105. Maltooligosyltrehalose synthase (maltotetraose)
   Maltotetraose => Maltosyltrehalose  (cytosol)

106. Maltooligosyltrehalose trehalohydrolase (maltosyltrehalose)
   H2O + Maltosyltrehalose => Maltose + Trehalose  (cytosol)

Genes: WP_085913752.1, WP_085915866.1, WP_085913994.1, WP_085915222.1, WP_085911265.1, WP_085912825.1, WP_085914770.1, WP_085915131.1, WP_085912370.1, WP_085910687.1, WP_085910554.1, WP_085912759.1, WP_085916513.1, WP_085913117.1, WP_085913269.1, WP_085913534.1, WP_085915134.1, WP_085915233.1, WP_085916925.1, WP_085915948.1, WP_085916198.1, WP_085911112.1, WP_085910606.1, WP_085911041.1, WP_085911062.1, WP_085912887.1, WP_085913176.1, WP_085910823.1, WP_085916042.1, WP_085911334.1, WP_085914019.1, WP_085914652.1, WP_085916857.1, WP_085915968.1, WP_085915295.1, WP_085914090.1, WP_085915336.1, WP_085913735.1, WP_085914659.1, WP_085915645.1, WP_085913399.1, WP_085912364.1, WP_085912371.1, WP_085911113.1, WP_085911066.1, WP_085916553.1, WP_085913968.1, WP_085915685.1, WP_085915686.1, WP_085915707.1, WP_085913753.1, WP_085911804.1, WP_085911258.1, WP_085913719.1, WP_085916567.1, WP_085916855.1, WP_085912752.1, WP_085911275.1, WP_085916889.1, WP_085914333.1, WP_085916563.1, WP_085911985.1, WP_085915745.1, WP_085914781.1, WP_085911097.1, WP_085910541.1, WP_085910540.1, WP_085910799.1, WP_085912567.1, WP_085910785.1, WP_085911069.1, WP_085911251.1, WP_085916333.1, WP_085910985.1, WP_085913965.1, WP_085912751.1, WP_085916205.1, WP_085913160.1, WP_085911575.1, WP_085915896.1, WP_085913202.1, WP_085914084.1, WP_085914085.1, WP_085914086.1, WP_085914163.1, WP_085911074.1, WP_085913161.1, WP_085912262.1, WP_085914928.1, WP_085916807.1, WP_085916841.1, WP_085911094.1, WP_085912637.1, WP_085914784.1, WP_085914838.1, WP_085915126.1, WP_085915863.1, WP_085915864.1, WP_085915865.1, WP_085915844.1, WP_085916550.1, WP_085912827.1, WP_085914190.1, WP_085916551.1, WP_085910987.1, WP_085910388.1, WP_085911059.1, WP_085910389.1, WP_085912826.1, WP_085914286.1, WP_085910615.1, WP_085911995.1, WP_085914708.1, WP_085915340.1, WP_085916306.1, WP_085910955.1, WP_085911361.1, WP_085913464.1